Organism: Fulvimarina manganoxydans. Proteins placed by automatic annotation (unreviewed entries).

Sub-pathway: UDP-N-acetyl-alpha-D-glucosamine from N-acetyl-alpha-D-glucosamine 1-phosphate
Step 1 of 1: UDP-N-acetylglucosamine diphosphorylase (EC 2.7.7.23); glucosamine-1-phosphate N-acetyltransferase (EC 2.3.1.157). Genes: glmU (SAMN06297251_103132, A0A1W1ZU30)
  N-acetyl-alpha-D-glucosamine 1-phosphate + UTP + H(+) = UDP-N-acetyl-alpha-D-glucosamine + diphosphate [RHEA:13509]
  alpha-D-glucosamine 1-phosphate + acetyl-CoA = N-acetyl-alpha-D-glucosamine 1-phosphate + CoA + H(+) [RHEA:13725]

Pathway: UDP-N-acetyl-alpha-D-glucosamine biosynthesis (nucleotide-sugar biosynthesis) in Fulvimarina manganoxydans.
